Amino acids and related molecules in Thiothrix flexilis DSM 14609
Subsystem of EMBL GEMs Thiothrix flexilis DSM 14609, a genome-scale metabolic model of Thiothrix flexilis DSM 14609. It holds 7 reactions and 4 genes.
The model file names no subsystems; reactions are grouped by the subsystem or pathway that their identifiers have in BiGG, VMH, KEGG or MetaCyc, so a group may be only a fragment of its pathway.

- L-Arginine + H2O -> Urea + L Ornithine in the cytosol. Arginase (EC 3.5.3.1), encoded by WP_020560948.1.
- Carbamoyl phosphate + L Ornithine <-> L-Citrulline + H+ + Phosphate in the cytosol. Ornithine carbamoyltransferase (EC 2.1.3.3), no gene assigned.
- Reduced glutathione + H2O <-> Cys-Gly + L-Glutamate in the extracellular space. Gamma glutamyltransferase (EC 3.4.19, 3.4.19.13), encoded by WP_020559005.1.
- L-Glutamate + 3-(Imidazol-4-yl)-2-oxopropyl phosphate -> 2-Oxoglutarate + H+ + L-Histidinol phosphate in the cytosol. Histidinol phosphate transaminase (EC 2.6.1.9), encoded by WP_020561166.1.
- O-Succinyl-L-homoserine + Methanethiol -> H+ + L-Methionine + Succinate in the cytosol. O succinylhomoserine lyase  methanethiol (EC 4.2.99.9), no gene assigned.
- Hydrogen peroxide + L-Methionine -> H2O + L Methionine S oxide in the cytosol. L methionine S oxide reductase  H2O2, encoded by WP_020559737.1.
- Reduced thioredoxin + L Methionine S oxide -> H2O + L-Methionine + Oxidized thioredoxin in the cytosol. L methionine S oxide reductase  trdrd (EC 1.8.4.13, 1.8.4.14), encoded by WP_020559737.1.